Organism: Periweissella cryptocerci. Proteins placed by automatic annotation (unreviewed entries).

Sub-pathway: L-seryl-tRNA(Sec) from L-serine and tRNA(Sec)
Step 1 of 1: serine--tRNA ligase (EC 6.1.1.11). Genes: serS (EQG49_06040, A0A4P6YTG7)
  tRNA(Sec) + L-serine + ATP = L-seryl-tRNA(Sec) + AMP + diphosphate + H(+) [RHEA:42580]
  tRNA(Ser) + L-serine + ATP = L-seryl-tRNA(Ser) + AMP + diphosphate + H(+) [RHEA:12292]

Pathway: selenocysteinyl-tRNA(Sec) biosynthesis (aminoacyl-trna biosynthesis) in Periweissella cryptocerci.
